Plantibacter_sp__Leaf1_SEED_model (roschlec/phdproject): Tyrosine metabolism
Organism: Plantibacter sp. Leaf1
6 reactions and 9 genes.
The model file names no subsystems; reactions are grouped by the subsystem or pathway that their identifiers have in BiGG, VMH, KEGG or MetaCyc, so a group may be only a fragment of its pathway.

1. 5-carboxymethyl-2-hydroxymuconic-semialdehyde:NAD+ oxidoreductase, EC 1.1.1.312, 1.2.1.45, 1.2.1.60
   H2O + NAD + 5-Carboxymethyl-2-hydroxymuconic semialdehyde -> NADH + 2 H+ + 5-Carboxymethyl-2-hydroxymuconate  (cytosol_0)
   Genes: fig|1735669.4.peg.496

2. 5 Carboxymethyl 2 hydroxymuconate delta2 delta4 2 oxo delta3 isomerase, EC 5.3.3.10
   5-Carboxymethyl-2-hydroxymuconate <-> 5-Carboxy-2-oxohept-3-enedioate  (cytosol_0)
   Genes: fig|1735669.4.peg.494

3. 5-Oxopent-3-ene-1,2,5-tricarboxylate carboxy-lyase, EC 4.1.1.68
   H+ + 5-Carboxy-2-oxohept-3-enedioate -> CO2 + 2-Hydroxyhepta-2,4-dienedioate  (cytosol_0)
   Genes: fig|1735669.4.peg.2792

4. rxn02885, EC 5.3.2.M1, 5.3.3.-
   2-Hydroxyhepta-2,4-dienedioate -> 2-Oxohept-3-enedioate  (cytosol_0)
   Genes: fig|1735669.4.peg.2792

5. rxn02883, EC 4.2.1.-
   2,4-Dihydroxyhept-2-enedioate -> H2O + 2-Oxohept-3-enedioate  (cytosol_0)
   Genes: fig|1735669.4.peg.492

6. 3,4-Dihydroxyphenylethyleneglycol:NAD+ oxidoreductase, EC 1.1.1.1
   NAD + 3,4-Dihydroxyphenylethyleneglycol <-> NADH + H+ + 3,4-Dihydroxymandelaldehyde  (cytosol_0)
   Genes: fig|1735669.4.peg.792 or fig|1735669.4.peg.2716 or fig|1735669.4.peg.3553 or fig|1735669.4.peg.808 or fig|1735669.4.peg.1332